CTP biosynthesis via de novo pathway in Natronorubrum halalkaliphilum

Class: Pyrimidine metabolism. Proteins placed by automatic annotation (unreviewed entries).

Sub-pathway: UDP from UMP (UMPK route)
Step 1 of 1: UMP kinase (EC 2.7.4.22). Genes: pyrH (GS429_04580, A0A6B0VIG8)
  UMP + ATP = UDP + ADP [RHEA:24400]

Sub-pathway: CTP from UDP
Step 2 of 2: CTP synthase (glutamine hydrolyzing) (EC 6.3.4.2). Genes: pyrG (GS429_15690, A0A6B0VNT1)
  UTP + L-glutamine + ATP + H2O = CTP + L-glutamate + ADP + phosphate + 2 H(+) [RHEA:26426]
  L-glutamine + H2O = L-glutamate + NH4(+) [RHEA:15889]
  UTP + NH4(+) + ATP = CTP + ADP + phosphate + 2 H(+) [RHEA:16597]
